Organism: Spirosoma terrae. Proteins placed by automatic annotation (unreviewed entries).

Member: beta-ketoacyl-[acyl-carrier-protein] synthase III (EC 2.3.1.180). Genes: fabH (GK108_01755, A0A6L9KZB6), fabH (GK108_29515, A0A6L9LEY7)
  malonyl-[ACP] + acetyl-CoA + H(+) = 3-oxobutanoyl-[ACP] + CO2 + CoA [RHEA:12080]
Member: 3-oxoacyl-[acyl-carrier-protein] reductase (EC 1.1.1.100). Genes: fabG (GK108_25480, A0A6L9LFZ6)
  a (3R)-hydroxyacyl-[ACP] + NADP(+) = a 3-oxoacyl-[ACP] + NADPH + H(+) [RHEA:17397]
Member: beta-ketoacyl-[acyl-carrier-protein] synthase I (EC 2.3.1.41); beta-ketoacyl-[acyl-carrier-protein] synthase II (EC 2.3.1.179). Genes: fabF (GK108_00600, A0A6L9L1L9), fabF (GK108_08795, A0A6L9L9B0)
  a fatty acyl-[ACP] + malonyl-[ACP] + H(+) = a 3-oxoacyl-[ACP] + holo-[ACP] + CO2 [RHEA:22836]
  (9Z)-hexadecenoyl-[ACP] + malonyl-[ACP] + H(+) = 3-oxo-(11Z)-octadecenoyl-[ACP] + holo-[ACP] + CO2 [RHEA:55040]
Other members. Genes: accB (GK108_01745, A0A6L9L286), acpP (GK108_00605, A0A6L9L3K9), acpP (GK108_12005, A0A6L9L5A8), acpP (GK108_27945, A0A6L9LP94)

Pathway: fatty acid biosynthesis (lipid metabolism) in Spirosoma terrae.
